A KEGG organism pathway
Organism: Sus scrofa (pig) (Eukaryotes > Animals > Mammals > Artiodactyla)
Genes are placed on KEGG's reference pathway by orthology. The organism may not use every step.

[Interactions and regulation (reference wiring, genes placed by orthology)]
  TNF activates TNFRSF1A and TNFRSF1B.
  TNFRSF1A activates TRADD.
  TRADD activates TRAF2.
  TRAF2 indirectly activates MTOR, MAPK8/MAPK10/MAPK9 and CHUK/IKBKB/IKBKG.
  MTOR inhibits IRS1 group (IRS1, IRS2, IRS3, IRS4).
  CHUK/IKBKB/IKBKG phosphorylates NFKBIB/NFKBIA/NFKBIE.
  CHUK/IKBKB/IKBKG inhibits IRS1 group by phosphorylation.
  MAPK8/MAPK10/MAPK9 inhibits IRS1 group by phosphorylation.
  TNFRSF1B activates TRAF2.
  NFKB1/RELA dissociates from NFKBIB/NFKBIA/NFKBIE.
  NFKB1/RELA induces expression of SOCS3.
  SOCS3 inhibits IRS1 group, LEPR and JAK2.
  LEPR activates JAK2.
  LEPR indirectly activates PPARA and STK11.
  JAK2 activates STAT3 and PTPN11/PTPN11B by phosphorylation.
  STAT3 induces expression of SOCS3, POMC and CPT1A/CPT1B/CPT1C.
  STAT3 represses expression of PPARGC1A, AGRP and NPY.
  CPT1A/CPT1B/CPT1C is linked to ACSL4 group (ACSL4, ACSL5, ACSL3, ACSL6, ACSL1, ACSBG1, ACSBG2) via Acyl-CoA.
  ACSL4 group is linked to Fatty acid (relation type not given).
  PPARA induces expression of CPT1A/CPT1B/CPT1C.
  PPARA is linked to Long-chain fatty acid (relation type not given).
  STK11 activates PRKAA2 group (PRKAA2, PRKAA1, PRKAB1, PRKAB2, PRKAG1, PRKAG3, PRKAG2) by phosphorylation.
  PRKAA2 group indirectly activates SLC2A4/SLC2A1.
  PRKAA2 group indirectly inhibits PCK2/PCK1 and G6PC1/G6PC2/G6PC3.
  PRKAA2 group inhibits ACACB by phosphorylation.
  ACACB is linked to CPT1A/CPT1B/CPT1C via Malonyl-CoA.
  PRKCQ activates CHUK/IKBKB/IKBKG and MAPK8/MAPK10/MAPK9.
  PRKCQ is linked to Diacylglycerol (relation type not given).
  AKT1/AKT3/AKT2 is linked to N-Acylsphingosine (relation type not given).
  CD36/100511343 [CD36] is linked to Fatty acid (relation type not given).
  LEP activates LEPR.
  ADIPOQ activates ADIPOR2/ADIPOR1.
  ADIPOR2/ADIPOR1 indirectly activates PPARA.
  ADIPOR2/ADIPOR1 binds APPL1.
  Calcium cation activates CAMKK2.
  CAMKK2 activates PRKAA2 group by phosphorylation.
  RXRA/RXRB/RXRG is linked to 9-cis-Retinoic acid (relation type not given).

[Genes]
  TNF (397086): tumor necrosis factor [K03156]
  TNFRSF1A (397020): tumor necrosis factor receptor superfamily member 1A precursor [K03158]
  TRADD (100620340): tumor necrosis factor receptor type 1-associated DEATH domain protein [K03171]
  TNFRSF1B (100037306): tumor necrosis factor receptor superfamily member 1B precursor [K05141]
  TRAF2 (100513840): TNF receptor-associated factor 2 [K03173; EC 2.3.2.27]
  MTOR (100127359): serine/threonine-protein kinase mTOR [K07203; EC 2.7.11.1]
  MAPK8 (396610): mitogen-activated protein kinase 8 isoform X1 [K04440; EC 2.7.11.24]
  MAPK10 (100521736): mitogen-activated protein kinase 10 isoform X3 [K04440; EC 2.7.11.24]
  MAPK9 (396609): mitogen-activated protein kinase 9 isoform X4 [K04440; EC 2.7.11.24]
  CHUK (100135662): inhibitor of nuclear factor kappa-B kinase subunit alpha [K04467; EC 2.7.11.10]
  IKBKB (100101471): inhibitor of nuclear factor kappa-B kinase subunit beta [K07209; EC 2.7.11.10]
  IKBKG (100127355): NF-kappa-B essential modulator [K07210]
  NFKBIA (406188): NF-kappa-B inhibitor alpha [K04734]
  NFKBIB (100621111): NF-kappa-B inhibitor beta [K02581]
  NFKBIE (100153486): LOW QUALITY PROTEIN: NF-kappa-B inhibitor epsilon [K05872]
  NFKB1 (751869): nuclear factor NF-kappa-B p105 subunit [K02580]
  RELA (100135665): transcription factor p65 [K04735]
  SOCS3 (493186): suppressor of cytokine signaling 3 [K04696]
  IRS1 (100512686): insulin receptor substrate 1 [K16172]
  IRS2 (110255858): LOW QUALITY PROTEIN: insulin receptor substrate 2 [K07187]
  IRS3 (100515824): insulin receptor substrate 3 [K17445]
  IRS4 (100622674): insulin receptor substrate 4 [K17446]
  AKT1 (100126861): RAC-alpha serine/threonine-protein kinase [K04456; EC 2.7.11.1]
  AKT3 (100513811): RAC-gamma serine/threonine-protein kinase [K04456; EC 2.7.11.1]
  AKT2 (100127478): RAC-beta serine/threonine-protein kinase [K04456; EC 2.7.11.1]
  CD36 (733702): platelet glycoprotein 4 [K06259]
  100511343: platelet glycoprotein 4-like [K06259]
  ACSL4 (448980): long-chain-fatty-acid--CoA ligase 4 [K01897; EC 6.2.1.3]
  ACSL5 (100157521): long-chain-fatty-acid--CoA ligase 5 [K01897; EC 6.2.1.3]
  ACSL3 (100233169): long-chain-fatty-acid--CoA ligase 3 [K01897; EC 6.2.1.3]
  ACSL6 (100522126): long-chain-fatty-acid--CoA ligase 6 isoform X3 [K01897; EC 6.2.1.3]
  ACSL1 (448982): long-chain-fatty-acid--CoA ligase 1 [K01897; EC 6.2.1.3]
  ACSBG1 (100156446): long-chain-fatty-acid--CoA ligase ACSBG1 [K15013; EC 6.2.1.3]
  ACSBG2 (100516418): long-chain-fatty-acid--CoA ligase ACSBG2 [K15013; EC 6.2.1.3]
  PRKCQ (100621326): protein kinase C theta type isoform X1 [K18052; EC 2.7.11.13]
  LEP (396832): leptin precursor [K05424]
  LEPR (396836): leptin receptor precursor [K05062]
  JAK2 (397201): tyrosine-protein kinase JAK2 [K04447; EC 2.7.10.2]
  STAT3 (733648): signal transducer and activator of transcription 3 [K04692]
  POMC (396863): pro-opiomelanocortin precursor [K05228]
  AGRP (397275): agouti-related protein precursor [K05231]
  NPY (397304): pro-neuropeptide Y precursor [K05232]
  PPARGC1A (397013): peroxisome proliferator-activated receptor gamma coactivator 1-alpha [K07202]
  PCK2 (403165): phosphoenolpyruvate carboxykinase [GTP], mitochondrial [K01596; EC 4.1.1.32]
  PCK1 (100144531): phosphoenolpyruvate carboxykinase, cytosolic [GTP] [K01596; EC 4.1.1.32]
  G6PC1 (100134959): glucose-6-phosphatase [K01084; EC 3.1.3.9]
  G6PC2 (100518871): glucose-6-phosphatase 2 [K01084; EC 3.1.3.9]
  G6PC3 (100512070): glucose-6-phosphatase 3 isoform X1 [K01084; EC 3.1.3.9]
  PTPN11 (100170851): tyrosine-protein phosphatase non-receptor type 11 isoform X1 [K07293; EC 3.1.3.48]
  PTPN11B (100620540): tyrosine-protein phosphatase non-receptor type 11-like [K07293; EC 3.1.3.48]
  PPARA (397239): peroxisome proliferator-activated receptor alpha [K07294]
  RXRA (397306): retinoic acid receptor RXR-alpha isoform X1 [K08524]
  RXRB (100156801): retinoic acid receptor RXR-beta [K08525]
  RXRG (445465): retinoic acid receptor RXR-gamma [K08526]
  ADIPOQ (397660): adiponectin precursor [K07296]
  ADIPOR2 (404694): adiponectin receptor protein 2 [K07297]
  ADIPOR1 (404695): adiponectin receptor protein 1 [K07297]
  APPL1 (100188978): DCC-interacting protein 13-alpha [K08733]
  STK11 (100512213): serine/threonine-protein kinase STK11 isoform X1 [K07298; EC 2.7.11.1]
  CAMKK2 (100157312): calcium/calmodulin-dependent protein kinase kinase 2 isoform X3 [K07359; EC 2.7.11.17]
  PRKAA2 (397504): 5'-AMP-activated protein kinase catalytic subunit alpha-2 [K07198; EC 2.7.11.31]
  PRKAA1 (100145903): 5'-AMP-activated protein kinase catalytic subunit alpha-1 [K07198; EC 2.7.11.31]
  PRKAB1 (100156537): 5'-AMP-activated protein kinase subunit beta-1 [K07199]
  PRKAB2 (100157793): 5'-AMP-activated protein kinase subunit beta-2 [K07199]
  PRKAG1 (414426): 5'-AMP-activated protein kinase subunit gamma-1 [K07200]
  PRKAG3 (397149): 5'-AMP-activated protein kinase subunit gamma-3 [K07200]
  PRKAG2 (100515868): 5'-AMP-activated protein kinase subunit gamma-2 isoform X9 [K07200]
  ACACB (100154993): acetyl-CoA carboxylase 2 precursor [K01946; EC 6.4.1.2, 6.3.4.14, 2.1.3.15]
  CPT1A (399527): carnitine O-palmitoyltransferase 1, liver isoform [K08765; EC 2.3.1.21]
  CPT1B (399528): carnitine O-palmitoyltransferase 1, muscle isoform [K19523; EC 2.3.1.21]
  CPT1C (100519258): carnitine O-palmitoyltransferase 1, brain isoform isoform X2 [K19524; EC 2.3.1.21]
  SLC2A1 (102164419): solute carrier family 2, facilitated glucose transporter member 1 [K07299]
  SLC2A4 (396754): solute carrier family 2, facilitated glucose transporter member 4 [K07191]

[Compounds on the reference map, across all species]
Acyl-CoA; Calcium cation; Malonyl-CoA; Fatty acid; Diacylglycerol; N-Acylsphingosine; Long-chain fatty acid; 9-cis-Retinoic acid

The pathway described above: Adipocytokine signaling pathway - Sus scrofa (pig)
KEGG pathway ssc04920
Class: Organismal Systems > Endocrine system

Increased adipocyte volume and number are positively correlated with leptin production, and negatively correlated with production of adiponectin. Leptin is an important regulator of energy intake and metabolic rate primarily by acting at hypothalamic nuclei. Leptin exerts its anorectic effects by modulating the levels of neuropeptides such as NPY, AGRP, and alpha-MSH. This leptin action is through the JAK kinase, STAT3 phosphorylation, and nuclear transcriptional effect. Adiponectin lowers plasma glucose and FFAs. These effects are partly accounted for by adiponectin-induced AMPK activation, which in turn stimulates skeletal muscle fatty acid oxidation and glucose uptake. Furthermore, activation of AMPK by adiponectin suppresses endogenous glucose production, concomitantly with inhibition of PEPCK and G6Pase expression. The proinflammatory cytokine TNFalpha has been implicated as a link between obesity and insulin resistance. TNFalpha interferes with early steps of insulin signaling. Several data have shown that TNFalpha inhibits IRS1 tyrosine phosphorylation by promoting its serine phosphorylation. Among the serine/threonine kinases activated by TNFalpha, JNK, mTOR and IKK have been shown to be involved in this phosphorylation.

[Related pathways]
  MAPK signaling pathway; Insulin signaling pathway

[References]
  Gual P et al. Positive and negative regulation of insulin signaling through IRS-1 phosphorylation. Biochimie 87:99-109 (2005) doi:10.1016/j.biochi.2004.10.019
  Hardie DG et al. Management of cellular energy by the AMP-activated protein kinase system. FEBS Lett 546:113-20 (2003) doi:10.1016/S0014-5793(03)00560-X
  Hurley RL et al. The Ca2+/calmodulin-dependent protein kinase kinases are AMP-activated protein kinase kinases. J Biol Chem 280:29060-6 (2005) doi:10.1074/jbc.M503824200
  Schwartz MW et al. Central nervous system control of food intake. Nature 404:661-71 (2000) doi:10.1038/35007534
  Munzberg H and Myers MG Jr. Molecular and anatomical determinants of central leptin resistance. Nat Neurosci 8:566-70 (2005) doi:10.1038/nn1454
  Puigserver P et al. Insulin-regulated hepatic gluconeogenesis through FOXO1-PGC-1alpha interaction. Nature 423:550-5 (2003) doi:10.1038/nature01667
  Yoon JC et al. Control of hepatic gluconeogenesis through the transcriptional coactivator PGC-1. Nature 413:131-8 (2001) doi:10.1038/35093050
  Inoue H et al. Role of STAT-3 in regulation of hepatic gluconeogenic genes and carbohydrate metabolism in vivo. Nat Med 10:168-74 (2004) doi:10.1038/nm980
  Zhou YT et al. Role of peroxisome proliferator-activated receptor alpha in disease of pancreatic beta cells. Proc Natl Acad Sci U S A 95:8898-903 (1998) PMID:9671776
  Kelley DE and Mandarino LJ. Fuel selection in human skeletal muscle in insulin resistance: a reexamination. Diabetes 49:677-83 (2000) doi:10.2337/diabetes.49.5.677
  Yamauchi T et al. Adiponectin stimulates glucose utilization and fatty-acid oxidation by activating AMP-activated protein kinase. Nat Med 8:1288-95 (2002) doi:10.1038/nm788
  Yamauchi T et al. The fat-derived hormone adiponectin reverses insulin resistance associated with both lipoatrophy and obesity. Nat Med 7:941-6 (2001) doi:10.1038/90984
  Minokoshi Y et al. AMP-kinase regulates food intake by responding to hormonal and nutrient signals in the hypothalamus. Nature 428:569-74 (2004) doi:10.1038/nature02440
  Weisberg SP et al. Obesity is associated with macrophage accumulation in adipose tissue. J Clin Invest 112:1796-808 (2003) doi:10.1172/JCI19246
